Nitrogen metabolism - Peromyscus maniculatus bairdii (prairie deer mouse)
KEGG pathway pmav00910
Organism: Peromyscus maniculatus bairdii (prairie deer mouse) (Eukaryotes > Animals > Mammals > Rodents)
Derived from the reference map by orthology, which does not show that the pathway is active here.
Only part of this genome's gene assignments is listed here.
Class: Metabolism > Energy metabolism

Reactions:
- Ammonia => Carbamoyl phosphate. 2 ATP + Ammonia + CO2 + H2O <=> 2 ADP + Orthophosphate + Carbamoyl phosphate (R00149, EC 6.3.4.16). Catalysed by carbamoyl-phosphate synthase (ammonia): Cps1 (102925968).
- Ammonia => L-Glutamine. ATP + L-Glutamate + Ammonia <=> ADP + Orthophosphate + L-Glutamine (R00253, EC 6.3.1.2). Catalysed by glutamine synthetase: Glul (102910566).
- L-Glutamate <=> Ammonia. L-Glutamate + NAD+ + H2O <=> 2-Oxoglutarate + Ammonia + NADH + H+ (R00243, EC 1.4.1.3). Catalysed by glutamate dehydrogenase (NAD(P)+): Glud1 (102904636).
- L-Glutamate <=> Ammonia. L-Glutamate + NADP+ + H2O <=> 2-Oxoglutarate + Ammonia + NADPH + H+ (R00248, EC 1.4.1.3). Catalysed by glutamate dehydrogenase (NAD(P)+): Glud1.
- CO2 => HCO3-. HCO3- + H+ <=> CO2 + H2O (R10092, EC 4.2.1.1). Catalysed by carbonic anhydrase: Ca13 (102912324), 102912840, Ca8 (102915401), Ca9 (102917260), Ca5a (102918201), Ca5b (102920167), Ca7 (102923079), Ca12 (102923622), 102925803, Ca14 (102928032), Ca3 (107399319); carbonic anhydrase 2: Ca2 (102915327).
